Phospholipid biosynthesis in Pseudopedobacter saltans DSM 12145

Genome GCF_000190735.1 (Bacteroidota); 5 of 8 orthologous groups present.

- PlsC, 1-acyl-sn-glycerol-3-phosphate acyltransferase (COG0204; EC 2.3.1.51): PEDSA_RS03135 (WP_013631701.1, 255 aa), PEDSA_RS03360 (WP_013631747.1, 217 aa), PEDSA_RS14605 (WP_013633927.1, 245 aa)
- CdsA, CDP-diglyceride synthetase (COG0575; EC 2.7.7.41): PEDSA_RS14790 (WP_013633964.1, 267 aa)
- Cls, Phosphatidylserine/phosphatidylglycerophosphate/cardiolipin synthase (COG1502; EC 2.7.8.8): PEDSA_RS00380 (WP_041536918.1, 1160 aa), PEDSA_RS06655 (WP_013632399.1, 491 aa)
- Psd, Phosphatidylserine decarboxylase (COG0688; EC 4.1.1.65): PEDSA_RS14270 (WP_013633861.1, 300 aa), PEDSA_RS14795 (WP_013633965.1, 219 aa)
- PgpB, Membrane-associated phospholipid phosphatase (COG0671; EC 3.1.3.27): PEDSA_RS05585 (WP_013632185.1, 218 aa), PEDSA_RS10370 (WP_013633115.1, 194 aa)
Not found in this genome: PlsB (COG2937), PgsA (COG0558), PgpA (COG1267)
